Organism: Brachypodium distachyon
Source: MapMan bin assignment (PLAZA 5.0)

Genes assigned to this bin (3):
- LOC100836584 (serine/threonine-protein kinase PEPKR2)
- LOC100842161 (serine/threonine-protein kinase PEPKR2)
- LOC112269792 (calcium-dependent protein kinase 34)

MapMan bin: Protein modification > phosphorylation > CAMK protein kinase superfamily > protein kinase (PEPRK)
Identifier: 18.4.5.6
Parent bin: Protein modification > phosphorylation > CAMK protein kinase superfamily
